N-acetylneuraminate metabolism in Austrofundulus limnaeus

Class: Amino-sugar metabolism. Proteins placed by automatic annotation (unreviewed entries).

Member: N-acylneuraminate cytidylyltransferase (EC 2.7.7.43). Genes: LOC106519070 (A0A2I4BE75), LOC106519069 (A0A2I4BE76)
  an N-acylneuraminate + CTP = a CMP-N-acyl-beta-neuraminate + diphosphate [RHEA:11344]
Member: CMP-N-acetylneuraminate monooxygenase (EC 1.14.18.2). Genes: cmah (A0A2I4BTG3)
  CMP-N-acetyl-beta-neuraminate + 2 Fe(II)-[cytochrome b5] + O2 + 2 H(+) = CMP-N-glycoloyl-beta-neuraminate + 2 Fe(III)-[cytochrome b5] + H2O [RHEA:16145]
